Organism: Cardamine hirsuta
Source: MapMan bin assignment (PLAZA 5.0)

Genes assigned to this bin (2):
- CARHR212130
- CARHR083160

MapMan bin: Multi-process regulation > TOR (Target Of Rapamycin) signalling > TORC complex > regulatory component RAPTOR
Identifier: 27.10.1.2
Parent bin: Multi-process regulation > TOR (Target Of Rapamycin) signalling > TORC complex
